# Chromatin organisation > organelle machinery > plastid nucleoid-associated activities

Organism: Quercus lobata
Source: MapMan bin assignment (PLAZA 5.0)

Chromatin organisation > organelle machinery > plastid nucleoid-associated activities > DNA-binding factor (PEND) (1):
LOC115957699

Chromatin organisation > organelle machinery > plastid nucleoid-associated activities > regulatory protein (TCP34) (2):
QL03p058139, QL04p066147

Identifier: 12.6.2
Parent bin: Chromatin organisation > organelle machinery
Child terms with annotated genes: Chromatin organisation > organelle machinery > plastid nucleoid-associated activities > DNA-binding factor (PEND) (1); Chromatin organisation > organelle machinery > plastid nucleoid-associated activities > regulatory protein (TCP34) (2)
